L-tyrosine biosynthesis in Paraglaciecola psychrophila 170

Class: Amino-acid biosynthesis. Proteins placed by automatic annotation (unreviewed entries).

Other members. Genes: C427_2212 (K7ACX2)
